MapMan bin: Cell cycle organisation > DNA replication > elongation > DNA polymerase delta complex
Species: Zoysia japonica ssp. nagirizaki
Database: MapMan bin assignment (PLAZA 5.0)
Identifier: 13.2.3.2
Parent bin: Cell cycle organisation > DNA replication > elongation
Child terms with annotated genes: Cell cycle organisation > DNA replication > elongation > DNA polymerase delta complex > component POLD2 (1); Cell cycle organisation > DNA replication > elongation > DNA polymerase delta complex > component POLD3 (1); Cell cycle organisation > DNA replication > elongation > DNA polymerase delta complex > component POLD4 (2)

Cell cycle organisation > DNA replication > elongation > DNA polymerase delta complex > component POLD2 (1):
- Zjn_sc00002.1.g15890.1.sm.mkhc

Cell cycle organisation > DNA replication > elongation > DNA polymerase delta complex > component POLD3 (1):
- Zjn_sc00026.1.g01510.1.sm.mkhc

Cell cycle organisation > DNA replication > elongation > DNA polymerase delta complex > component POLD4 (2):
- Zjn_sc00071.1.g03040.1.am.mk
- Zjn_sc00107.1.g00040.1.sm.mkhc
